Carbohydrate-active enzymes of one genome, by CAZy family (locus or protein name [GenBank protein]).
Glycoside Hydrolases (GH) in 35 proteins; GlycosylTransferases (GT) in 22 proteins; Carbohydrate Esterases (CE) in 2 proteins; Carbohydrate-Binding Modules (CBM) in 6 proteins

GH1
  AB6M97_01235 [XDS70537.1]
  AB6M97_04830 [XDS71203.1]
  AB6M97_04325 [XDS71110.1]
  AB6M97_05620 [XDS69385.1]
  AB6M97_01300 [XDS70550.1]
  AB6M97_04060 (LacG) [XDS71060.1]
GH2
  AB6M97_03810 (UidA) [XDS71017.1]
  AB6M97_04890 [XDS71215.1]
  AB6M97_03800 [XDS71015.1]
GH13
  AB6M97_09870 (TreC) [XDS70130.1]
  AB6M97_07450 [XDS69716.1]
  AB6M97_09340 [XDS70029.1]
  AB6M97_01515 [XDS70592.1]
  AB6M97_07580 [XDS69738.1]
GH18
  AB6M97_01110 [XDS70513.1]
  AB6M97_04970 [XDS71231.1]
GH20
  AB6M97_04855 [XDS71208.1]
GH23
  AB6M97_05885 [XDS69431.1]
GH25
  AB6M97_02855 [XDS70836.1]
GH32
  AB6M97_02420 [XDS70761.1]
  AB6M97_09765 [XDS70110.1]
GH36
  AB6M97_01495 [XDS70588.1]
GH38
  AB6M97_04845 [XDS71206.1]
GH73
  AB6M97_04530 [XDS71148.1]
GH77
  AB6M97_07545 (MalQ) [XDS69731.1]
GH79
  AB6M97_03840 [XDS71023.1]
GH92
  AB6M97_04835 [XDS71204.1]
GH125
  AB6M97_04840 [XDS71205.1]
GHnc
  AB6M97_08675 [XDS69924.1]
  AB6M97_10185 [XDS70168.1]
  AB6M97_10930 [XDS70311.1]
GT1
  AB6M97_05180 [XDS71266.1]
GT2
  AB6M97_03155 [XDS70893.1]
  AB6M97_03740 [XDS71003.1]
  AB6M97_03710 [XDS70997.1]
  AB6M97_03090 [XDS70881.1]
  AB6M97_03725 [XDS71000.1]
  AB6M97_03145 [XDS70891.1]
  AB6M97_10865 [XDS70298.1]
GT4
  AB6M97_03135 [XDS70889.1]
  AB6M97_07425 [XDS69711.1]
  AB6M97_03705 (Cps2T) [XDS70996.1]
  AB6M97_07430 [XDS69712.1]
GT5
  AB6M97_03890 (GlgA) [XDS71030.1]
GT28
  AB6M97_07250 [XDS69681.1]
GT35
  AB6M97_03895 [XDS71031.1]
  AB6M97_07540 (GlgP) [XDS71344.1]
GT51
  AB6M97_08435 (Pbp2A) [XDS69884.1]
  AB6M97_08135 (Pbp1A) [XDS71350.1]
  AB6M97_01130 (Pbp1B) [XDS70516.1]
GT100
  AB6M97_03165 [XDS70895.1]
GT119
  AB6M97_08320 [XDS69865.1]
  AB6M97_07815 [XDS69776.1]
CE4
  AB6M97_05440 [XDS69355.1]
CE9
  AB6M97_09690 (NagA) [XDS70096.1]
CBM34+GH13
  AB6M97_07570 [XDS69736.1]
CBM41+CBM41+GH13+CBM41+CBM41+CBM48+GH13
  AB6M97_03615 [XDS70979.1]
CBM48+GH13
  AB6M97_03875 (GlgB) [XDS71028.1]
CBM50
  AB6M97_10840 [XDS70293.1]
CBM66+GH32+CBM66
  AB6M97_05385 [XDS69346.1]

Name of this entry: Streptococcus hillyeri S23-3001-1.